One subsystem of Cricetulus griseus_GCF_000223135.1.seed (wupeng1998/PEAR), a genome-scale metabolic model of Cricetulus griseus: 3 reactions and 11 genes.
The model file names no subsystems; reactions are grouped by the subsystem or pathway that their identifiers have in BiGG, VMH, KEGG or MetaCyc, so a group may be only a fragment of its pathway.

- H2O + Acetyl-CoA + Acetoacetyl-CoA → CoA + H+ + HMG-CoA in the cytosol. acetyl-CoA:acetoacetyl-CoA C-acetyltransferase (thioester-hydrolysing, carboxymethyl-forming) (EC 2.3.3.10, 4.1.3.5), encoded by XP_003504998.1 or XP_003505438.1 or XP_007643636.1.
- HMG-CoA ⇌ Acetyl-CoA + Acetoacetate in the cytosol. (S)-3-hydroxy-3-methylglutaryl-CoA acetoacetate-lyase (acetyl-CoA-forming) (EC 4.1.3.4), encoded by XP_035313854.1 or XP_003495057.1 or XP_007606253.1 or XP_035313326.1 or XP_035313873.1.
- Succinyl-CoA + Acetoacetate ⇌ Succinate + Acetoacetyl-CoA in the cytosol. succinyl-CoA:acetoacetate CoA-transferase (EC 2.8.3.5), encoded by XP_003503334.1 or XP_003505095.1 or XP_003505099.1.

Genes: XP_003504998.1, XP_003505438.1, XP_007643636.1, XP_003503334.1, XP_003505095.1, XP_003505099.1, XP_035313854.1, XP_003495057.1, XP_007606253.1, XP_035313326.1, XP_035313873.1

Subsystem: Synthesis and degradation of ketone bodies